Phosphatidylethanolamine biosynthesis in Modicisalibacter xianhensis

Class: Phospholipid metabolism. Proteins placed by automatic annotation (unreviewed entries).

Sub-pathway: phosphatidylethanolamine from CDP-diacylglycerol
Step 2 of 2: phosphatidylserine decarboxylase (EC 4.1.1.65). Genes: psd (SAMN04487959_101273, A0A1I2YB48)
  a 1,2-diacyl-sn-glycero-3-phospho-L-serine + H(+) = a 1,2-diacyl-sn-glycero-3-phosphoethanolamine + CO2 [RHEA:20828]
